# Aminoacyl-tRNA biosynthesis - Salinibacter ruber DSM 13855
KEGG pathway sru00970
Organism: Salinibacter ruber DSM 13855 (Prokaryotes > Bacteria > Rhodothermota > Salinibacter)
Genes are placed on KEGG's reference pathway by orthology. The organism may not use every step.
Class: Genetic Information Processing > Translation

Reactions
  L-Tyrosine => L-Tyrosyl-tRNA(Tyr). ATP + L-Tyrosine + tRNA(Tyr) <=> AMP + Diphosphate + L-Tyrosyl-tRNA(Tyr) (R02918, EC 6.1.1.1). Catalysed by tyrosyl-tRNA synthetase: tyrS (SRU_1623).
  L-Alanine => L-Alanyl-tRNA. ATP + L-Alanine + tRNA(Ala) <=> AMP + Diphosphate + L-Alanyl-tRNA (R03038, EC 6.1.1.7). Catalysed by alanyl-tRNA synthetase: alaS (SRU_1544).
  L-Arginine => L-Arginyl-tRNA(Arg). ATP + L-Arginine + tRNA(Arg) <=> AMP + Diphosphate + L-Arginyl-tRNA(Arg) (R03646, EC 6.1.1.19). Catalysed by arginyl-tRNA synthetase: argS (SRU_0986).
  L-Asparagine => L-Asparaginyl-tRNA(Asn). ATP + L-Asparagine + tRNA(Asn) <=> AMP + Diphosphate + L-Asparaginyl-tRNA(Asn) (R03648, EC 6.1.1.22). Catalysed by asparaginyl-tRNA synthetase: asnS (SRU_1832).
  L-Asparaginyl-tRNA(Asn) => L-Aspartyl-tRNA(Asn). L-Asparaginyl-tRNA(Asn) + L-Glutamate + Orthophosphate + ADP <=> L-Aspartyl-tRNA(Asn) + L-Glutamine + ATP + H2O (R04212, EC 6.3.5.6). Catalysed by aspartyl-tRNA(Asn)/glutamyl-tRNA(Gln) amidotransferase subunit A: SRU_0671; aspartyl-tRNA(Asn)/glutamyl-tRNA(Gln) amidotransferase subunit B: SRU_1902; aspartyl-tRNA(Asn)/glutamyl-tRNA(Gln) amidotransferase subunit C: gatC (SRU_1282).
  L-Cysteine => L-Cysteinyl-tRNA(Cys). ATP + L-Cysteine + tRNA(Cys) <=> AMP + Diphosphate + L-Cysteinyl-tRNA(Cys) (R03650, EC 6.1.1.16). Catalysed by cysteinyl-tRNA synthetase: cysS (SRU_1014).
  L-Glutamine => Glutaminyl-tRNA. ATP + L-Glutamine + tRNA(Gln) <=> AMP + Diphosphate + Glutaminyl-tRNA (R03652, EC 6.1.1.18). Catalysed by glutaminyl-tRNA synthetase: SRU_1795.
  Glutaminyl-tRNA => L-Glutamyl-tRNA(Gln). Glutaminyl-tRNA + L-Glutamate + Orthophosphate + ADP <=> L-Glutamyl-tRNA(Gln) + L-Glutamine + ATP + H2O (R03905, EC 6.3.5.7). Catalysed by aspartyl-tRNA(Asn)/glutamyl-tRNA(Gln) amidotransferase subunit A: SRU_0671; aspartyl-tRNA(Asn)/glutamyl-tRNA(Gln) amidotransferase subunit B: SRU_1902; aspartyl-tRNA(Asn)/glutamyl-tRNA(Gln) amidotransferase subunit C: gatC.
  Glycine => Glycyl-tRNA(Gly). ATP + Glycine + tRNA(Gly) <=> AMP + Diphosphate + Glycyl-tRNA(Gly) (R03654, EC 6.1.1.14). Catalysed by glycyl-tRNA synthetase: glyS (SRU_2334).
  L-Histidine => L-Histidyl-tRNA(His). ATP + L-Histidine + tRNA(His) <=> AMP + Diphosphate + L-Histidyl-tRNA(His) (R03655, EC 6.1.1.21). Catalysed by histidyl-tRNA synthetase: hisS (SRU_0839).
  L-Isoleucine => L-Isoleucyl-tRNA(Ile). ATP + L-Isoleucine + tRNA(Ile) <=> AMP + Diphosphate + L-Isoleucyl-tRNA(Ile) (R03656, EC 6.1.1.5). Catalysed by isoleucyl-tRNA synthetase: ileS (SRU_0456).
  L-Leucine => L-Leucyl-tRNA. ATP + L-Leucine + tRNA(Leu) <=> AMP + Diphosphate + L-Leucyl-tRNA (R03657, EC 6.1.1.4). Catalysed by leucyl-tRNA synthetase: leuS (SRU_0933).
  L-Lysine => L-Lysyl-tRNA. ATP + L-Lysine + tRNA(Lys) <=> AMP + Diphosphate + L-Lysyl-tRNA (R03658, EC 6.1.1.6). Catalysed by lysyl-tRNA synthetase, class II: lysS (SRU_0905).
  L-Methionine => L-Methionyl-tRNA. ATP + L-Methionine + tRNA(Met) <=> AMP + Diphosphate + L-Methionyl-tRNA (R03659, EC 6.1.1.10). Catalysed by methionyl-tRNA synthetase: metG (SRU_1557).
  L-Methionyl-tRNA + 10-Formyltetrahydrofolate <=> Tetrahydrofolate + N-Formylmethionyl-tRNA (R03940, EC 2.1.2.9). Catalysed by methionyl-tRNA formyltransferase: fmt (SRU_2171), SRU_0603.
  L-Phenylalanine => L-Phenylalanyl-tRNA(Phe). ATP + L-Phenylalanine + tRNA(Phe) <=> AMP + Diphosphate + L-Phenylalanyl-tRNA(Phe) (R03660, EC 6.1.1.20). Catalysed by phenylalanyl-tRNA synthetase alpha chain: pheS (SRU_2806); phenylalanyl-tRNA synthetase beta chain: pheT (SRU_2807).
  L-Proline => L-Prolyl-tRNA(Pro). ATP + L-Proline + tRNA(Pro) <=> AMP + Diphosphate + L-Prolyl-tRNA(Pro) (R03661, EC 6.1.1.15). Catalysed by prolyl-tRNA synthetase: proS (SRU_2541).
  L-Serine => L-Seryl-tRNA(Ser). ATP + L-Serine + tRNA(Ser) <=> AMP + Diphosphate + L-Seryl-tRNA(Ser) (R03662, EC 6.1.1.11). Catalysed by seryl-tRNA synthetase: serS (SRU_1855).
  L-Threonine => L-Threonyl-tRNA(Thr). ATP + L-Threonine + tRNA(Thr) <=> AMP + Diphosphate + L-Threonyl-tRNA(Thr) (R03663, EC 6.1.1.3). Catalysed by threonyl-tRNA synthetase: thrS (SRU_2802).
  L-Tryptophan => L-Tryptophanyl-tRNA(Trp). ATP + L-Tryptophan + tRNA(Trp) <=> AMP + Diphosphate + L-Tryptophanyl-tRNA(Trp) (R03664, EC 6.1.1.2). Catalysed by tryptophanyl-tRNA synthetase: trpS (SRU_1664).
  L-Valine => L-Valyl-tRNA(Val). ATP + L-Valine + tRNA(Val) <=> AMP + Diphosphate + L-Valyl-tRNA(Val) (R03665, EC 6.1.1.9). Catalysed by valyl-tRNA synthetase: valS (SRU_2044).
  L-Aspartate => L-Aspartyl-tRNA(Asp). tRNA(Asp) + L-Aspartate + ATP <=> L-Aspartyl-tRNA(Asp) + Diphosphate + AMP (R05577, EC 6.1.1.12). Catalysed by aspartyl-tRNA synthetase: aspS (SRU_1963).
  L-Glutamate => L-Glutamyl-tRNA(Glu). tRNA(Glu) + L-Glutamate + ATP <=> L-Glutamyl-tRNA(Glu) + Diphosphate + AMP (R05578, EC 6.1.1.17). Catalysed by glutamyl-tRNA synthetase: gltX (SRU_1796).
  L-Serine => L-Seryl-tRNA(Sec). ATP + L-Serine + tRNA(Sec) <=> AMP + Diphosphate + L-Seryl-tRNA(Sec) (R08218, EC 6.1.1.11). Catalysed by seryl-tRNA synthetase: serS.

Other genes on the map
  SRU_2689: tRNA-Ala [K14218]
  SRU_1180: tRNA-Ala [K14218]
  SRU_1082: tRNA-Ala [K14218]
  SRU_1717: tRNA-Arg [K14219]
  SRU_0782: tRNA-Arg [K14219]
  SRU_0949: tRNA-Arg [K14219]
  SRU_1238: tRNA-Arg [K14219]
  SRU_2035: tRNA-Asn [K14220]
  SRU_1897: tRNA-Asp [K14221]
  SRU_0025: tRNA-Cys [K14222]
  SRU_0816: tRNA-Gln [K14223]
  SRU_2300: tRNA-Gln [K14223]
  SRU_2675: tRNA-Glu [K14224]
  SRU_1070: tRNA-Glu [K14224]
  SRU_1815: tRNA-Gly [K14225]
  SRU_0052: tRNA-Gly [K14225]
  SRU_1836: tRNA-Gly [K14225]
  SRU_1069: tRNA-His [K14226]
  SRU_2690: tRNA-Ile [K14227]
  SRU_2311: tRNA-Leu [K14228]
  SRU_2033: tRNA-Leu [K14228]
  SRU_1989: tRNA-Leu [K14228]
  SRU_1883: tRNA-Leu [K14228]
  SRU_1485: tRNA-Lys [K14229]
  SRU_2310: tRNA-Lys [K14229]
  SRU_0379: tRNA-Met [K14230]
  SRU_0856: tRNA-Met [K14230]
  SRU_1813: tRNA-Met [K14230]
  SRU_1610: tRNA-Phe [K14231]
  SRU_2379: tRNA-Pro [K14232]
  SRU_0024: tRNA-Pro [K14232]
  SRU_1522: tRNA-Pro [K14232]
  SRU_0917: tRNA-Ser [K14233]
  SRU_2857: tRNA-Ser [K14233]
  SRU_1543: tRNA-Ser [K14233]
  SRU_0032: tRNA-Ser [K14233]
  SRU_1649: tRNA-Thr [K14234]
  SRU_1814: tRNA-Thr [K14234]
  SRU_2472: tRNA-Thr [K14234]
  SRU_1765: tRNA-Trp [K14235]
  SRU_1816: tRNA-Tyr [K14236]
  SRU_2801: tRNA-Val [K14237]
  SRU_0051: tRNA-Val [K14237]
  SRU_0500: tRNA-Val [K14237]

Compounds on the reference map, across all species
L-Glutamate; Glycine; L-Alanine; L-Lysine; L-Aspartate; L-Arginine; L-Glutamine; L-Serine; L-Methionine; L-Tryptophan; L-Phenylalanine; L-Tyrosine; L-Cysteine; Tetrahydrofolate; L-Leucine; L-Histidine; L-Proline; L-Asparagine; L-Valine; L-Threonine; 10-Formyltetrahydrofolate; L-Isoleucine; L-Alanyl-tRNA; O-Phospho-L-serine; L-Lysyl-tRNA; L-Leucyl-tRNA; L-Arginyl-tRNA(Arg); Glutaminyl-tRNA; Glycyl-tRNA(Gly); L-Methionyl-tRNA; L-Seryl-tRNA(Ser); L-Valyl-tRNA(Val); L-Prolyl-tRNA(Pro); L-Tyrosyl-tRNA(Tyr); L-Aspartyl-tRNA(Asp); L-Glutamyl-tRNA(Glu); L-Histidyl-tRNA(His); L-Threonyl-tRNA(Thr); L-Cysteinyl-tRNA(Cys); L-Isoleucyl-tRNA(Ile); N-Formylmethionyl-tRNA; L-Asparaginyl-tRNA(Asn); L-Phenylalanyl-tRNA(Phe); L-Tryptophanyl-tRNA(Trp); L-Glutamyl-tRNA(Gln); L-Aspartyl-tRNA(Asn); L-Seryl-tRNA(Sec); L-Selenocysteinyl-tRNA(Sec); L-Pyrrolysine; O-Phosphoseryl-tRNA(Sec); O-Phosphoseryl-tRNA(Cys); L-Pyrrolysyl-tRNA(Pyl)
